Pyruvate metabolism - Clostridium kluyveri DSM 555
KEGG pathway ckl00620
Organism: Clostridium kluyveri DSM 555 (Prokaryotes > Bacteria > Clostridia > Clostridium)
Projected from a reference pathway through KEGG orthologs, so not all of it need apply to this organism.
Class: Metabolism > Carbohydrate metabolism

[Pyruvate oxidation, pyruvate => acetyl-CoA (module M00307, complete in this genome)]
1. Pyruvate + Thiamin diphosphate => 2-(alpha-Hydroxyethyl)thiamine diphosphate. Reaction R00014. No gene is listed for this step.
2. 2-(alpha-Hydroxyethyl)thiamine diphosphate + Enzyme N6-(lipoyl)lysine => [Dihydrolipoyllysine-residue acetyltransferase] S-acetyldihydrolipoyllysine + Thiamin diphosphate. Reaction R03270. No gene is listed for this step.
3. [Dihydrolipoyllysine-residue acetyltransferase] S-acetyldihydrolipoyllysine <=> Acetyl-CoA + Enzyme N6-(dihydrolipoyl)lysine. Acetyl-CoA + Enzyme N6-(dihydrolipoyl)lysine <=> CoA + [Dihydrolipoyllysine-residue acetyltransferase] S-acetyldihydrolipoyllysine (R02569, EC 2.3.1.12). Catalysed by pyruvate dehydrogenase E2 component (dihydrolipoyllysine-residue acetyltransferase): pdhC (CKL_2269).
  Alternative to steps 1-3: Pyruvate => Acetyl-CoA. Pyruvate + CoA + NAD+ <=> Acetyl-CoA + CO2 + NADH + H+ (R00209, EC 1.2.1.104). Catalysed by dihydrolipoyl dehydrogenase: bfmBC (CKL_1769), lpdA (CKL_2268); pyruvate dehydrogenase E2 component (dihydrolipoyllysine-residue acetyltransferase): pdhC. Alternatively: 2 Reduced ferredoxin + Acetyl-CoA + CO2 + 2 H+ <=> 2 Oxidized ferredoxin + Pyruvate + CoA (R01196, EC 1.2.7.1). Catalysed by pyruvate ferredoxin oxidoreductase alpha subunit: porA (CKL_2997); pyruvate ferredoxin oxidoreductase beta subunit: porB (CKL_2996); pyruvate ferredoxin oxidoreductase delta subunit: porD (CKL_2998); pyruvate ferredoxin oxidoreductase gamma subunit: porC (CKL_2999); pyruvate-ferredoxin/flavodoxin oxidoreductase: CKL_2138, CKL_3337. Alternatively: Pyruvate + CoA + Oxidized flavodoxin <=> Acetyl-CoA + CO2 + Reduced flavodoxin (R10866, EC 1.2.8.1). Catalysed by pyruvate-ferredoxin/flavodoxin oxidoreductase: CKL_2138, CKL_3337.
4. Enzyme N6-(dihydrolipoyl)lysine <=> Enzyme N6-(lipoyl)lysine. Enzyme N6-(dihydrolipoyl)lysine + NAD+ <=> Enzyme N6-(lipoyl)lysine + NADH + H+ (R07618, EC 1.8.1.4). Catalysed by dihydrolipoyl dehydrogenase: bfmBC, lpdA.

[Phosphate acetyltransferase-acetate kinase pathway, acetyl-CoA => acetate (module M00579, complete in this genome)]
1. Acetyl-CoA <=> Acetyl phosphate. Acetyl-CoA + Orthophosphate <=> CoA + Acetyl phosphate (R00230, EC 2.3.1.8). Catalysed by phosphate acetyltransferase: pta (CKL_1390); putative phosphotransacetylase: CKL_0846.
2. Acetyl phosphate <=> Acetate. ATP + Acetate <=> ADP + Acetyl phosphate (R00315, EC 2.7.2.1). Catalysed by acetate kinase: ackA (CKL_1391).

[Further reactions]
  Pyruvate <=> Phosphoenolpyruvate. ATP + Pyruvate + Orthophosphate <=> AMP + Phosphoenolpyruvate + Diphosphate (R00206, EC 2.7.9.1). Catalysed by pyruvate, orthophosphate dikinase: ppdK (CKL_0920).
  Phosphoenolpyruvate => Pyruvate. ATP + Pyruvate <=> ADP + Phosphoenolpyruvate (R00200, EC 2.7.1.40). Catalysed by pyruvate kinase: pyk (CKL_3558).
  Acetyl-CoA + Formate <=> Pyruvate. Acetyl-CoA + Formate <=> CoA + Pyruvate (R00212, EC 2.3.1.54). Catalysed by formate C-acetyltransferase: pfl (CKL_1107).
  Acetyl-CoA => Acetoacetyl-CoA. 2 Acetyl-CoA <=> CoA + Acetoacetyl-CoA (R00238, EC 2.3.1.9). Catalysed by acetyl-CoA C-acetyltransferase: thlA1 (CKL_3696), thlA2 (CKL_3697), thlA3 (CKL_3698).
  Acetyl-CoA => (R)-2-Hydroxybutane-1,2,4-tricarboxylate. Acetyl-CoA + H2O + 2-Oxoglutarate <=> (R)-2-Hydroxybutane-1,2,4-tricarboxylate + CoA (R00271, EC 2.3.3.14). Catalysed by homocitrate synthase NifV: nifV1 (CKL_1757), nifV2 (CKL_1758).
  (S)-Malate <=> Pyruvate. (S)-Malate + NAD+ <=> Pyruvate + CO2 + NADH + H+ (R00214, EC 1.1.1.38). Catalysed by malate dehydrogenase (oxaloacetate-decarboxylating): maeB (CKL_2408).
  Pyruvate => Oxaloacetate. ATP + Pyruvate + HCO3- <=> ADP + Orthophosphate + Oxaloacetate (R00344, EC 6.4.1.1). Catalysed by pyruvate carboxylase: pyc (CKL_0447).
  Acetate <=> Acetyl-CoA. Succinyl-CoA + Acetate <=> Acetyl-CoA + Succinate (R10343, EC 2.8.3.18). Catalysed by succinyl-CoA:acetate CoA-transferase: cat1 (CKL_3016).
  Acetyl-CoA => Malonyl-CoA. ATP + Acetyl-CoA + HCO3- <=> ADP + Orthophosphate + Malonyl-CoA (R00742, EC 6.4.1.2). Catalysed by acetyl-CoA carboxylase, biotin carboxylase subunit: accC (CKL_0110); acetyl-CoA carboxylase carboxyl transferase subunit alpha: accA (CKL_0112); acetyl-CoA carboxylase carboxyl transferase subunit beta: accD (CKL_0111); acetyl-CoA carboxylase biotin carboxyl carrier protein: accB (CKL_0108).
  Acetyl-CoA => alpha-Isopropylmalate. alpha-Isopropylmalate + CoA <=> Acetyl-CoA + 3-Methyl-2-oxobutanoic acid + H2O (R01213, EC 2.3.3.13). Catalysed by 2-isopropylmalate synthase: leuA1 (CKL_0047), leuA2 (CKL_2160).
  Oxaloacetate <=> Phosphoenolpyruvate. ATP + Oxaloacetate <=> ADP + Phosphoenolpyruvate + CO2 (R00341, EC 4.1.1.49). Catalysed by phosphoenolpyruvate carboxykinase (ATP): pck (CKL_2699).
  Phosphoenolpyruvate => Pyruvate. Nucleoside triphosphate + Pyruvate <=> NDP + Phosphoenolpyruvate (R02320, EC 2.7.1.40). Catalysed by pyruvate kinase: pyk.
  (S)-Malate <=> Fumarate. (S)-Malate <=> Fumarate + H2O (R01082, EC 4.2.1.2). Catalysed by fumarate hydratase subunit alpha: fumA (CKL_0303); fumarate hydratase subunit beta: fumB (CKL_0304).
  (S)-Lactate <=> Pyruvate. (S)-Lactate + NAD+ <=> Pyruvate + NADH + H+ (R00703, EC 1.1.1.27). Catalysed by L-lactate dehydrogenase: CKL_1381.
  Acetaldehyde <=> Acetyl-CoA. Acetaldehyde + CoA + NAD+ <=> Acetyl-CoA + NADH + H+ (R00228, EC 1.2.1.10). Catalysed by acetaldehyde dehydrogenase (acetylating): CKL_1074, CKL_1076; acetaldehyde dehydrogenase / alcohol dehydrogenase: CKL_1077, aad (CKL_1614).
  Acetaldehyde <=> Acetate. Acetaldehyde + NAD+ + H2O <=> Acetate + NADH + H+ (R00710, EC 1.2.1.3). Catalysed by aldehyde dehydrogenase (NAD+): CKL_2209.
  Ethanol <=> Acetaldehyde. Ethanol + NAD+ <=> Acetaldehyde + NADH + H+ (R00754, EC 1.1.1.1). Catalysed by acetaldehyde dehydrogenase / alcohol dehydrogenase: CKL_1077, aad; alcohol dehydrogenase: CKL_1067, CKL_2967, CKL_2978, CKL_3000, CKL_3425.
  (R)-S-Lactoylglutathione => (R)-Lactate. (R)-S-Lactoylglutathione + H2O <=> Glutathione + (R)-Lactate (R01736, EC 3.1.2.6). Catalysed by hydroxyacylglutathione hydrolase: CKL_1730, CKL_2552, CKL_3129, CKL_3322.
  (R)-S-Lactoylglutathione <=> Methylglyoxal. (R)-S-Lactoylglutathione <=> Glutathione + Methylglyoxal (R02530, EC 4.4.1.5). Catalysed by lactoylglutathione lyase: gloA (CKL_1146).

[Other genes on the map]
  CKL_2378: Conserved hypothetical protein [K29029; EC 5.3.2.2]

[Compounds on the reference map, across all species]
Pyruvate; Acetyl-CoA; Acetate; Oxaloacetate; Succinate; Formate; Thiamin diphosphate; Phosphoenolpyruvate; Malonyl-CoA; Acetaldehyde; Fumarate; (S)-Malate; (S)-Lactate; Acetyl phosphate; (R)-Lactate; Acetoacetyl-CoA; (S)-Lactaldehyde; Ethanol; Methylglyoxal; (R)-Lactaldehyde; (R)-2-Hydroxybutane-1,2,4-tricarboxylate; (R)-2-Ethylmalate; alpha-Isopropylmalate; Acetylenedicarboxylate; (R)-S-Lactoylglutathione; 2-Hydroxyethylenedicarboxylate; 2-(alpha-Hydroxyethyl)thiamine diphosphate; Acetyl adenylate; 2-Propylmalate; Enzyme N6-(lipoyl)lysine; Enzyme N6-(dihydrolipoyl)lysine; [Dihydrolipoyllysine-residue acetyltransferase] S-acetyldihydrolipoyllysine

[Modules complete in this genome]
  Phosphate acetyltransferase-acetate kinase pathway, acetyl-CoA => acetate (M00579)
  Pyruvate oxidation, pyruvate => acetyl-CoA (M00307)

[Related pathways]
  Glycolysis / Gluconeogenesis; Citrate cycle (TCA cycle); Fatty acid biosynthesis; Alanine, aspartate and glutamate metabolism; Glycine, serine and threonine metabolism; Valine, leucine and isoleucine biosynthesis; Lysine biosynthesis; Glyoxylate and dicarboxylate metabolism; Propanoate metabolism; Butanoate metabolism; Nicotinate and nicotinamide metabolism
